alpha-Linolenic acid metabolism - Yersinia alsatica
KEGG pathway yas00592
Organism: Yersinia alsatica (Prokaryotes > Bacteria > Enterobacteria > Yersinia)
Genes are placed on KEGG's reference pathway by orthology. The organism may not use every step.
Class: Metabolism > Lipid metabolism

[Reactions]
- OPC8-CoA => trans-2-Enoyl-OPC8-CoA. OPC8-CoA + FAD <=> trans-2-Enoyl-OPC8-CoA + FADH2 (R07888, EC 1.3.3.6). Catalysed by acyl-CoA oxidase: N0H69_15985.
- 3-Oxo-OPC8-CoA => OPC6-CoA. OPC6-CoA + Acetyl-CoA <=> CoA + 3-Oxo-OPC8-CoA (R07891, EC 2.3.1.16). Catalysed by acetyl-CoA acyltransferase: fadI (N0H69_09895), fadA (N0H69_20575).
- OPC6-CoA => trans-2-Enoyl-OPC6-CoA. OPC6-CoA + FAD <=> trans-2-Enoyl-OPC6-CoA + FADH2 (R07892, EC 1.3.3.6). Catalysed by acyl-CoA oxidase: N0H69_15985.
- 3-Oxo-OPC6-CoA => OPC4-CoA. OPC4-CoA + Acetyl-CoA <=> CoA + 3-Oxo-OPC6-CoA (R07895, EC 2.3.1.16). Catalysed by acetyl-CoA acyltransferase: fadI, fadA.
- OPC4-CoA => trans-2-Enoyl-OPC4-CoA. OPC4-CoA + FAD <=> trans-2-Enoyl-OPC4-CoA + FADH2 (R07896, EC 1.3.3.6). Catalysed by acyl-CoA oxidase: N0H69_15985.
- 3-Oxo-OPC4-CoA => (+)-7-Isojasmonic acid CoA. (+)-7-Isojasmonic acid CoA + Acetyl-CoA <=> CoA + 3-Oxo-OPC4-CoA (R07899, EC 2.3.1.16). Catalysed by acetyl-CoA acyltransferase: fadI, fadA.
- Phosphatidylcholine => (9Z,12Z,15Z)-Octadecatrienoic acid. Phosphatidylcholine + H2O <=> 1-Acyl-sn-glycero-3-phosphocholine + (9Z,12Z,15Z)-Octadecatrienoic acid (R07859, EC 3.1.1.4). Catalysed by phospholipase A1/A2: pldA (N0H69_20895).
- Phosphatidylcholine => (9Z,12Z,15Z)-Octadecatrienoic acid. Phosphatidylcholine + H2O <=> 2-Acyl-sn-glycero-3-phosphocholine + (9Z,12Z,15Z)-Octadecatrienoic acid (R07860, EC 3.1.1.32). Catalysed by phospholipase A1/A2: pldA.
